Organism: Spirodela polyrhiza
Source: MapMan bin assignment (PLAZA 5.0)

Genes assigned to this bin (5):
Spipo0G0150000, Spipo15G0027400, Spipo19G0020700, Spipo3G0023400, Spipo4G0091500

MapMan bin: Phytohormone action > auxin > transport > polar auxin transport > auxin transporter (PIN)
Identifier: 11.2.4.1.1
Parent bin: Phytohormone action > auxin > transport > polar auxin transport
